Rothia kristinae FDAARGOS_864

Carbohydrate-active enzymes of this genome, by CAZy family (locus or protein name [GenBank protein]).
Taxonomy ID: 37923
Lineage: cellular organisms; Bacteria; Bacillati; Actinomycetota; Actinomycetes; Micrococcales; Micrococcaceae; Rothia
Glycoside Hydrolases (GH) in 9 proteins; GlycosylTransferases (GT) in 36 proteins; Carbohydrate Esterases (CE) in 2 proteins; Carbohydrate-Binding Modules (CBM) in 1 proteins

GH1 (1): I6G21_04200 [QPT54379.1]
GH13 (2): I6G21_03290 [QPT54226.1]; I6G21_03160 [QPT54203.1]
GH15 (1): I6G21_03295 [QPT54227.1]
GH16 (1): I6G21_06820 [QPT53022.1]
GH23 (1): I6G21_05010 (fragment) [QPT54507.1]
GH32 (1): I6G21_01500 [QPT53916.1]
GH65 (1): I6G21_06350 [QPT54693.1]
GH76 (1): I6G21_05895 [QPT54681.1]
GT1 (2): I6G21_06855 (fragment) [QPT53028.1]; I6G21_06860 (fragment) [QPT53029.1]
GT2 (10): I6G21_04510 [QPT54429.1]; I6G21_04165 [QPT54635.1]; I6G21_00310 [QPT53703.1]; I6G21_09235 [QPT54759.1]; I6G21_06880 [QPT53032.1]; I6G21_07050 [QPT53060.1]; I6G21_04500 [QPT54428.1]; I6G21_06760 [QPT53011.1]; I6G21_06750 [QPT53009.1]; I6G21_04230 [QPT54385.1]
GT2+GT2 (1): I6G21_06715 [QPT53002.1]
GT4 (14): I6G21_06765 [QPT53012.1]; I6G21_06740 [QPT53007.1]; I6G21_06710 [QPT53001.1]; I6G21_06670 (fragment) [QPT52995.1]; I6G21_06755 [QPT53010.1]; I6G21_06320 [QPT52936.1]; I6G21_06680 [QPT52997.1]; I6G21_07020 [QPT53054.1]; I6G21_05745 [QPT52849.1]; I6G21_09035 [QPT53399.1]; I6G21_06705 [QPT53000.1]; I6G21_07110 [QPT53071.1]; I6G21_05100 (PelF) [QPT54522.1]; I6G21_01120 [QPT53846.1]
GT20 (1): I6G21_06055 (OtsB) [QPT52894.1]
GT28 (1): I6G21_07960 (MurG) [QPT53206.1]
GT39 (1): I6G21_06640 [QPT52991.1]
GT51 (1): I6G21_02035 [QPT54010.1]
GT87 (2): I6G21_05035 [QPT54512.1]; I6G21_05040 [QPT54513.1]
GT119 (2): I6G21_07955 [QPT53205.1]; I6G21_03440 [QPT54621.1]
GTnc (1): I6G21_05755 [QPT52851.1]
CE14 (2): I6G21_00675 [QPT53769.1]; I6G21_06515 (McA) [QPT54695.1]
CBM50 (1): I6G21_07000 [QPT54711.1]